Glucosinolate biosynthesis in Mycobacterium talmoniae
Subsystem of 1858794.9 (emmamglass/ProbioticsAndWomensHealth), a genome-scale metabolic model of Mycobacterium talmoniae. It holds 6 reactions and 2 genes.
The model file names no subsystems; reactions are grouped by the subsystem or pathway that their identifiers have in BiGG, VMH, KEGG or MetaCyc, so a group may be only a fragment of its pathway.
Identifiers like mkr:MKOR_17510 are KEGG genes, often of other species, which seem to stand in for this genome's matching genes.

- 2-(2'-Methylthio)ethylmalate <-> 3-(2'-Methylthio)ethylmalate in the cytosol. 2-(2'-methylthio)ethylmalate hydroxymutase (EC 5.4.4.-), encoded by mkr:MKOR_17510 or mfj:MFLOJ_52670.
- 2-(7'-Methylthio)heptylmalate <-> 3-(7'-Methylthio)heptylmalate in the cytosol. 2-(3'-methylthio)heptylmalate hydroxymutase (EC 5.4.4.-), encoded by mkr:MKOR_17510 or mfj:MFLOJ_52670.
- 2-(4'-Methylthio)butylmalate <-> 3-(4'-Methylthio)butylmalate in the cytosol. 2-(3'-methylthio)butylmalate hydroxymutase (EC 5.4.4.-), encoded by mkr:MKOR_17510 or mfj:MFLOJ_52670.
- 2-(5'-Methylthio)pentylmalate <-> 3-(5'-Methylthio)pentylmalate in the cytosol. 2-(3'-methylthio)pentylmalate hydroxymutase (EC 5.4.4.-), encoded by mkr:MKOR_17510 or mfj:MFLOJ_52670.
- 2-(6'-Methylthio)hexylmalate <-> 3-(6'-Methylthio)hexylmalate in the cytosol. 2-(3'-methylthio)hexylmalate hydroxymutase (EC 5.4.4.-), encoded by mkr:MKOR_17510 or mfj:MFLOJ_52670.
- 2-(3'-Methylthio)propylmalate <-> 3-(3'-Methylthio)propylmalate in the cytosol. 2-(3'-methylthio)propylmalate hydroxymutase (EC 5.4.4.-), encoded by mkr:MKOR_17510 or mfj:MFLOJ_52670.

Genes: mkr:MKOR_17510, mfj:MFLOJ_52670